Glycerophospholipid metabolism in Bacteroides salyersiae CL02T12C01
Subsystem of AGORA2 Bacteroides salyersiae CL02T12C01, a genome-scale metabolic model of Bacteroides salyersiae CL02T12C01, version 2.01. It holds 121 reactions and 46 genes.

1. 1-tetradecanoyl-sn-glycerol 3-phosphate O-acyltransferase (n-C12:0), EC 2.3.1.51
   1-acyl-sn-glycerol 3-phosphate(2-) + Dodecanoyl-ACP (n-C12:0ACP) → acyl carrier protein + 1,2-didodecanoyl-sn-glycerol 3-phosphate  (cytosol)
   Genes: HMPREF1071_RS11950 or RB604_RS12085

2. 2-methylbutanoyl-CoA[acyl-carrier-protein] transferase, EC 2.3.1.180
   2-methylbutanoyl-CoA(4-) + acyl carrier protein ⇌ 2-methylbutanoyl-ACP,2-methylbutyryl-ACP + Coenzyme A  (cytosol)
   Genes: HMPREF1071_RS14725 or fabD

3. 14-methyl-hexa-decanoyl-ACP[acyl-carrier-protein] transferase, EC 2.3.1.180
   14-methyl-hexa-decanoyl-ACP + Coenzyme A ⇌ acyl carrier protein + fa12coa,Anteiso-C17:0 CoA Anteisoheptadecanoyl-CoA  (cytosol)
   Genes: fabD or HMPREF1071_RS14725

4. 12-methyl-tetra-decanoyl-ACP[acyl-carrier-protein] transferase, EC 2.3.1.180
   12-methyl-tetra-decanoyl-ACP + Coenzyme A ⇌ acyl carrier protein + fa4coa,Anteiso-C15:0 CoA Anteisopentadecanoyl-CoA  (cytosol)
   Genes: HMPREF1071_RS14725 or fabD

5. 2-methylpropionyl-CoA[acyl-carrier-protein] transferase, EC 2.3.1.180
   acyl carrier protein + isobutyryl-CoA(4-) ⇌ 2-methylpropionyl-ACP,isobutyryl-ACP + Coenzyme A  (cytosol)
   Genes: fabD or HMPREF1071_RS14725

6. 14-methyl-pentadecanoyl-ACP[acyl-carrier-protein] transferase, EC 2.3.1.180
   14-methyl-pentadecanoyl-ACP + Coenzyme A ⇌ acyl carrier protein + fa6coa,Iso-C16:0 CoA Isohexadecanoyl-CoA  (cytosol)
   Genes: fabD or HMPREF1071_RS14725

7. 15-methyl-hexa-decanoyl-ACP[acyl-carrier-protein] transferase, EC 2.3.1.180
   15-methyl-hexa-decanoyl-ACP + Coenzyme A ⇌ acyl carrier protein + fa11coa, Iso-C17:0 CoA Isoheptadecanoyl-CoA  (cytosol)
   Genes: HMPREF1071_RS14725 or fabD

8. 13-methyl-tetra-decanoyl-ACP[acyl-carrier-protein] transferase, EC 2.3.1.180
   13-methyl-tetra-decanoyl-ACP + Coenzyme A ⇌ acyl carrier protein + fa3coa,Iso-C15:0 CoA Isopentadecanoyl-CoA  (cytosol)
   Genes: HMPREF1071_RS14725 or fabD

9. 12-methyl-tridecanoyl-ACP[acyl-carrier-protein] transferase, EC 2.3.1.180
   12-methyl-tridecanoyl-ACP + Coenzyme A ⇌ acyl carrier protein + fa1coa,Iso-C14:0 CoA Isotetradecanoyl-CoA  (cytosol)
   Genes: HMPREF1071_RS14725 or fabD

10. 3-methylbutanoyl-CoA[acyl-carrier-protein] transferase, EC 2.3.1.180
   acyl carrier protein + Isovaleryl-CoA ⇌ 3-methylbutanoyl-ACP,isovaleryl-ACP + Coenzyme A  (cytosol)
   Genes: HMPREF1071_RS14725 or fabD

11. hexadecanoyl-ACP[acyl-carrier-protein] transferase, EC 2.3.1.180
   Coenzyme A + Palmitoyl-ACP (n-C16:0ACP) ⇌ acyl carrier protein + Palmitoyl-CoA (n-C16:0CoA)  (cytosol)
   Genes: fabD or HMPREF1071_RS14725

12. stearyl-ACP[acyl-carrier-protein] transferase, EC 2.3.1.180
   Coenzyme A + Octadecanoyl-ACP (n-C18:0ACP) ⇌ acyl carrier protein + Stearoyl-CoA (n-C18:0CoA)  (cytosol)
   Genes: HMPREF1071_RS14725 or fabD

13. tetradecanoyl-ACP[acyl-carrier-protein] transferase, EC 2.3.1.180
   Coenzyme A + Myristoyl-ACP (n-C14:0ACP) ⇌ acyl carrier protein + Tetradecanoyl-CoA (n-C14:0CoA)  (cytosol)
   Genes: HMPREF1071_RS14725 or fabD

14. myristoyl-1-acylglycerol-3-phosphate O-acyltransferase, EC 2.3.1.51
   1-tetradecanoyl-sn-glycerol 3-phosphate + Tetradecanoyl-CoA (n-C14:0CoA) → Coenzyme A + 1,2-ditetradecanoyl-sn-glycerol 3-phosphate  (cytosol)
   Genes: RB604_RS12085 or HMPREF1071_RS11950

15. CDP-diacylglycerol synthetase (n-C14:0), EC 2.7.7.41
   CTP + proton + 1,2-ditetradecanoyl-sn-glycerol 3-phosphate → CDP-1,2-ditetradecanoylglycerol + Diphosphate  (cytosol)
   Genes: RB604_RS08050 or HMPREF1071_RS03385

16. Phosphatidylserine syntase (n-C14:0), EC 2.7.8.8
   CDP-1,2-ditetradecanoylglycerol + L-serine → CMP + proton + phosphatidylserine (ditetradecanoyl, n-C14:0)  (cytosol)
   Genes: pssA or HMPREF1071_RS03645

17. Phosphatidylserine decarboxylase (n-C14:0), EC 4.1.1.65
   proton + phosphatidylserine (ditetradecanoyl, n-C14:0) → Carbon dioxide + phosphatidylethanolamine (ditetradecanoyl, n-C14:0)  (cytosol)
   Genes: HMPREF1071_RS03640 or RB604_RS07795

18. stearoyl-1-acylglycerol-3-phosphate O-acyltransferase, EC 2.3.1.51
   1-octadecanoyl-sn-glycerol 3-phosphate + Stearoyl-CoA (n-C18:0CoA) → Coenzyme A + 1,2-dioctadecanoyl-sn-glycerol 3-phosphate  (cytosol)
   Genes: RB604_RS12085 or HMPREF1071_RS11950

19. CDP-diacylglycerol synthetase (n-C18:0), EC 2.7.7.41
   CTP + proton + 1,2-dioctadecanoyl-sn-glycerol 3-phosphate → CDP-1,2-dioctadecanoylglycerol + Diphosphate  (cytosol)
   Genes: HMPREF1071_RS03385 or RB604_RS08050

20. Phosphatidylglycerol synthase (n-C18:0), EC 2.7.8.5
   CDP-1,2-dioctadecanoylglycerol + Glycerol 3-phosphate → CMP + proton + Phosphatidylglycerophosphate (dioctadecanoyl, n-C18:0)  (cytosol)

21. phosphatidylglycerol phosphate phosphatase (n-C18:0), EC 3.1.3.27
   Water + Phosphatidylglycerophosphate (dioctadecanoyl, n-C18:0) → Phosphatidylglycerol (dioctadecanoyl, n-C18:0) + hydrogenphosphate  (cytosol)

22. stearoyl-cardiolipin synthase, EC 2.7.8.-
   2 Phosphatidylglycerol (dioctadecanoyl, n-C18:0) ⇌ cardiolipin (tetraoctadecanoyl, n-C18:0) + Glycerol  (cytosol)
   Genes: HMPREF1071_RS03505 or HMPREF1071_RS21385

23. myristoyl-cardiolipin synthase, EC 2.7.8.-
   2 Phosphatidylglycerol (ditetradecanoyl, n-C14:0) ⇌ cardiolipin (tetratetradecanoyl, n-C14:0) + Glycerol  (cytosol)
   Genes: HMPREF1071_RS21385 or HMPREF1071_RS03505

24. palmitoyl-cardiolipin synthase, EC 2.7.8.-
   2 Phosphatidylglycerol (dihexadecanoyl, n-C16:0) ⇌ cardiolipin (tetrahexadecanoyl, n-C16:0) + Glycerol  (cytosol)
   Genes: HMPREF1071_RS03505 or HMPREF1071_RS21385

25. anteisopentadecanoyl-cardiolipin synthase, EC 2.7.8.-
   2 Phosphatidylglycerol (12-methyl-tetradecanoyl, anteiso-C15) ⇌ cardiolipin (12-methyl-tetradecanoyl, anteiso-C15) + Glycerol  (cytosol)
   Genes: HMPREF1071_RS21385 or HMPREF1071_RS03505

26. anteisoheptadecanoyl-cardiolipin synthase, EC 2.7.8.-
   2 Phosphatidylglycerol (14-methyl-hexadecanoyl, anteiso-C17) ⇌ cardiolipin (14-methyl-hexadecanoyl, anteiso-C17) + Glycerol  (cytosol)
   Genes: HMPREF1071_RS03505 or HMPREF1071_RS21385

27. isotetradecanoyl-cardiolipin synthase, EC 2.7.8.-
   2 Phosphatidylglycerol (12-methyltridecanoyl, iso-C14) ⇌ cardiolipin (12-methyl-tridecanoyl, iso-C14) + Glycerol  (cytosol)
   Genes: HMPREF1071_RS21385 or HMPREF1071_RS03505

28. isopentadecanoyl-cardiolipin synthase, EC 2.7.8.-
   2 Phosphatidylglycerol (13-methyltetradecanoyl, iso-C15) ⇌ cardiolipin (13-methyl-tetradecanoyl, iso-C15) + Glycerol  (cytosol)
   Genes: HMPREF1071_RS03505 or HMPREF1071_RS21385

29. isohexadecanoyl-cardiolipin synthase, EC 2.7.8.-
   2 Phosphatidylglycerol (14-methylpentadecanoyl, iso-C16) ⇌ cardiolipin (14-methyl-pentadecanoyl, iso-C16) + Glycerol  (cytosol)
   Genes: HMPREF1071_RS03505 or HMPREF1071_RS21385

30. isoheptadecanoyl-cardiolipin synthase, EC 2.7.8.-
   2 Phosphatidylglycerol (15-methyl-hexadecanoyl, iso-C17) ⇌ cardiolipin (15-methyl-hexadecanoyl, iso-C17) + Glycerol  (cytosol)
   Genes: HMPREF1071_RS03505 or HMPREF1071_RS21385

31. Phosphatidylserine syntase (n-C18:0), EC 2.7.8.8
   CDP-1,2-dioctadecanoylglycerol + L-serine → CMP + proton + phosphatidylserine (dioctadecanoyl, n-C18:0)  (cytosol)
   Genes: HMPREF1071_RS03645 or pssA

32. Phosphatidylserine decarboxylase (n-C18:0), EC 4.1.1.65
   proton + phosphatidylserine (dioctadecanoyl, n-C18:0) → Carbon dioxide + phosphatidylethanolamine (dioctadecanoyl, n-C18:0)  (cytosol)
   Genes: HMPREF1071_RS03640 or RB604_RS07795

33. palmitoyl-1-acylglycerol-3-phosphate O-acyltransferase, EC 2.3.1.51
   1-hexadecanoyl-sn-glycerol 3-phosphate + Palmitoyl-CoA (n-C16:0CoA) → Coenzyme A + 1,2-dihexadecanoyl-sn-glycerol 3-phosphate  (cytosol)
   Genes: HMPREF1071_RS11950 or RB604_RS12085

34. CDP-diacylglycerol synthetase (n-C16:0), EC 2.7.7.41
   CTP + proton + 1,2-dihexadecanoyl-sn-glycerol 3-phosphate → CDP-1,2-dihexadecanoylglycerol + Diphosphate  (cytosol)
   Genes: RB604_RS08050 or HMPREF1071_RS03385

35. Phosphatidylserine syntase (n-C16:0), EC 2.7.8.8
   CDP-1,2-dihexadecanoylglycerol + L-serine → CMP + proton + phosphatidylserine (dihexadecanoyl, n-C16:0)  (cytosol)
   Genes: pssA or HMPREF1071_RS03645

36. Phosphatidylserine decarboxylase (n-C16:0), EC 4.1.1.65
   proton + phosphatidylserine (dihexadecanoyl, n-C16:0) → Carbon dioxide + phosphatidylethanolamine (dihexadecanoyl, n-C16:0)  (cytosol)
   Genes: RB604_RS07795 or HMPREF1071_RS03640

37. isotetradecanoyl-1-acylglycerol-3-phosphate O-acyltransferase, EC 2.3.1.51
   1-isotetradecanoyl-sn-glycerol 3-phosphate (12-methyl-tridecanoyl, iso-C14) + fa1coa,Iso-C14:0 CoA Isotetradecanoyl-CoA → Coenzyme A + proton + 1,2-diisotetradecanoyl-sn-glycerol 3-phosphate (12-methyl-tridecanoyl, iso-C14)  (cytosol)
   Genes: RB604_RS12085 or HMPREF1071_RS11950

38. isotetradecanoyl-phosphatidate cytidylyltransferase, EC 2.7.7.41
   CTP + proton + 1,2-diisotetradecanoyl-sn-glycerol 3-phosphate (12-methyl-tridecanoyl, iso-C14) → CDP-1,2-diisotetradecanoylglycerol (12-methyl-tridecanoyl, iso-C14) + Diphosphate  (cytosol)
   Genes: RB604_RS08050 or HMPREF1071_RS03385

39. isotetradecanoyl-CDPdiacylglycerol-serine O-phosphatidyltransferase, EC 2.7.8.8
   CDP-1,2-diisotetradecanoylglycerol (12-methyl-tridecanoyl, iso-C14) + L-serine → CMP + proton + Phosphatidylserine (12-methyl-tridecanoyl, iso-C14)  (cytosol)
   Genes: HMPREF1071_RS03645 or pssA

40. isotetradecanoyl-phosphatidylserine decarboxylase, EC 4.1.1.65
   proton + Phosphatidylserine (12-methyl-tridecanoyl, iso-C14) → Carbon dioxide + Phosphatidylethanolamine (12-methyl-tridecanoyl, iso-C14)  (cytosol)
   Genes: RB604_RS07795 or HMPREF1071_RS03640

41. isopentadecanoyl-1-acylglycerol-3-phosphate O-acyltransferase, EC 2.3.1.51
   1-isopentadecanoyl-sn-glycerol 3-phosphate (13-methyl-tetradecanoyl, iso-C15) + fa3coa,Iso-C15:0 CoA Isopentadecanoyl-CoA → Coenzyme A + proton + 1,2-diisopentadecanoyl-sn-glycerol 3-phosphate (13-methyl-tetradecanoyl, iso-C15)  (cytosol)
   Genes: HMPREF1071_RS11950 or RB604_RS12085

42. isopentadecanoyl-phosphatidate cytidylyltransferase, EC 2.7.7.41
   CTP + proton + 1,2-diisopentadecanoyl-sn-glycerol 3-phosphate (13-methyl-tetradecanoyl, iso-C15) → CDP-1,2-diisopentadecanoylglycerol (13-methyl-tetradecanoyl, iso-C15) + Diphosphate  (cytosol)
   Genes: HMPREF1071_RS03385 or RB604_RS08050

43. isopentadecanoyl-CDPdiacylglycerol-serine O-phosphatidyltransferase, EC 2.7.8.8
   CDP-1,2-diisopentadecanoylglycerol (13-methyl-tetradecanoyl, iso-C15) + L-serine → CMP + proton + Phosphatidylserine (13-methyl-tetradecanoyl, iso-C15)  (cytosol)
   Genes: HMPREF1071_RS03645 or pssA

44. isopentadecanoyl-phosphatidylserine decarboxylase, EC 4.1.1.65
   proton + Phosphatidylserine (13-methyl-tetradecanoyl, iso-C15) → Carbon dioxide + Phosphatidylethanolamine (13-methyl-tetradecanoyl, iso-C15)  (cytosol)
   Genes: HMPREF1071_RS03640 or RB604_RS07795

45. isoheptadecanoyl-1-acylglycerol-3-phosphate O-acyltransferase, EC 2.3.1.51
   1-isoheptadecanoyl-sn-glycerol 3-phosphate (15-methyl-hexadecanoyl, iso-C17) + fa11coa, Iso-C17:0 CoA Isoheptadecanoyl-CoA → Coenzyme A + 1,2-diisoheptadecanoyl-sn-glycerol 3-phosphate (15-methyl-hexadecanoyl, iso-C17)  (cytosol)
   Genes: RB604_RS12085 or HMPREF1071_RS11950

46. isoheptadecanoyl-phosphatidate cytidylyltransferase, EC 2.7.7.41
   CTP + proton + 1,2-diisoheptadecanoyl-sn-glycerol 3-phosphate (15-methyl-hexadecanoyl, iso-C17) → CDP-1,2-diisoheptadecanoylglycerol (15-methyl-hexadecanoyl, iso-C17) + Diphosphate  (cytosol)
   Genes: HMPREF1071_RS03385 or RB604_RS08050

47. isoheptadecanoyl-CDPdiacylglycerolsn-glycerol-3-phosphate 3-phosphatidyltransferase, EC 2.7.8.5
   CDP-1,2-diisoheptadecanoylglycerol (15-methyl-hexadecanoyl, iso-C17) + Glycerol 3-phosphate → CMP + proton + Phosphatidylglycerophosphate (15-methyl-hexadecanoyl, iso-C17)  (cytosol)

48. isoheptadecanoyl-Phosphatidylglycerophosphate phosphohydrolase, EC 3.1.3.27
   Water + Phosphatidylglycerophosphate (15-methyl-hexadecanoyl, iso-C17) → Phosphatidylglycerol (15-methyl-hexadecanoyl, iso-C17) + hydrogenphosphate  (cytosol)

49. isoheptadecanoyl-CDPdiacylglycerol-serine O-phosphatidyltransferase, EC 2.7.8.8
   CDP-1,2-diisoheptadecanoylglycerol (15-methyl-hexadecanoyl, iso-C17) + L-serine → CMP + proton + Phosphatidylserine (15-methyl-hexadecanoyl, iso-C17)  (cytosol)
   Genes: pssA or HMPREF1071_RS03645

50. isoheptadecanoyl-phosphatidylserine decarboxylase, EC 4.1.1.65
   proton + Phosphatidylserine (15-methyl-hexadecanoyl, iso-C17) → Carbon dioxide + Phosphatidylethanolamine (15-methyl-hexadecanoyl, iso-C17)  (cytosol)
   Genes: RB604_RS07795 or HMPREF1071_RS03640

51. isoheptadecanoyl-glycerol-3-phosphate O-acyltransferase, EC 2.3.1.15
   Glycerol 3-phosphate + fa11coa, Iso-C17:0 CoA Isoheptadecanoyl-CoA → 1-isoheptadecanoyl-sn-glycerol 3-phosphate (15-methyl-hexadecanoyl, iso-C17) + Coenzyme A  (cytosol)

52. isohexadecanoyl-1-acylglycerol-3-phosphate O-acyltransferase, EC 2.3.1.51
   1-isohexadecanoyl-sn-glycerol 3-phosphate (14-methyl-pentadecanoyl, iso-C16) + fa6coa,Iso-C16:0 CoA Isohexadecanoyl-CoA → Coenzyme A + proton + 1,2-diisohexadecanoyl-sn-glycerol 3-phosphate (14-methyl-pentadecanoyl, iso-C16)  (cytosol)
   Genes: RB604_RS12085 or HMPREF1071_RS11950

53. isohexadecanoyl-phosphatidate cytidylyltransferase, EC 2.7.7.41
   CTP + proton + 1,2-diisohexadecanoyl-sn-glycerol 3-phosphate (14-methyl-pentadecanoyl, iso-C16) → CDP-1,2-diisohexadecanoylglycerol (14-methyl-pentadecanoyl, iso-C16) + Diphosphate  (cytosol)
   Genes: HMPREF1071_RS03385 or RB604_RS08050

54. isohexadecanoyl-CDPdiacylglycerol-serine O-phosphatidyltransferase, EC 2.7.8.8
   CDP-1,2-diisohexadecanoylglycerol (14-methyl-pentadecanoyl, iso-C16) + L-serine → CMP + proton + Phosphatidylserine (14-methyl-pentadecanoyl, iso-C16)  (cytosol)
   Genes: HMPREF1071_RS03645 or pssA

55. isohexadecanoyl-phosphatidylserine decarboxylase, EC 4.1.1.65
   proton + Phosphatidylserine (14-methyl-pentadecanoyl, iso-C16) → Carbon dioxide + Phosphatidylethanolamine (14-methyl-pentadecanoyl, iso-C16)  (cytosol)
   Genes: HMPREF1071_RS03640 or RB604_RS07795

56. anteisopentadecanoyl-1-acylglycerol-3-phosphate O-acyltransferase, EC 2.3.1.51
   1-anteisopentadecanoyl-sn-glycerol 3-phosphate (12-methyl-tetradecanoyl, anteiso-C15) + fa4coa,Anteiso-C15:0 CoA Anteisopentadecanoyl-CoA → Coenzyme A + proton + 1,2-dianteisopentadecanoyl-sn-glycerol 3-phosphate (12-methyl-tetradecanoyl, anteiso-C15)  (cytosol)
   Genes: RB604_RS12085 or HMPREF1071_RS11950

57. anteisopentadecanoyl-phosphatidate cytidylyltransferase, EC 2.7.7.41
   CTP + proton + 1,2-dianteisopentadecanoyl-sn-glycerol 3-phosphate (12-methyl-tetradecanoyl, anteiso-C15) → CDP-1,2-dianteisopentadecanoylglycerol (12-methyl-tetradecanoyl, anteiso-C15) + Diphosphate  (cytosol)
   Genes: HMPREF1071_RS03385 or RB604_RS08050

58. anteisopentadecanoyl-CDPdiacylglycerol-serine O-phosphatidyltransferase, EC 2.7.8.8
   CDP-1,2-dianteisopentadecanoylglycerol (12-methyl-tetradecanoyl, anteiso-C15) + L-serine → CMP + proton + Phosphatidylserine (12-methyl-tetradecanoyl, anteiso-C15)  (cytosol)
   Genes: pssA or HMPREF1071_RS03645

59. anteisopentadecanoyl-phosphatidylserine decarboxylase, EC 4.1.1.65
   proton + Phosphatidylserine (12-methyl-tetradecanoyl, anteiso-C15) → Carbon dioxide + Phosphatidylethanolamine (12-methyl-tetradecanoyl, anteiso-C15)  (cytosol)
   Genes: RB604_RS07795 or HMPREF1071_RS03640

60. anteisoheptadecanoyl-1-acylglycerol-3-phosphate O-acyltransferase, EC 2.3.1.51
   1-anteisoheptadecanoyl-sn-glycerol 3-phosphate (14-methyl-hexadecanoyl, anteiso-C17) + fa12coa,Anteiso-C17:0 CoA Anteisoheptadecanoyl-CoA → Coenzyme A + 1,2-dianteisoheptadecanoyl-sn-glycerol 3-phosphate (14-methyl-hexadecanoyl, anteiso-C17)  (cytosol)
   Genes: RB604_RS12085 or HMPREF1071_RS11950

61. anteisoheptadecanoyl-phosphatidate cytidylyltransferase, EC 2.7.7.41
   CTP + proton + 1,2-dianteisoheptadecanoyl-sn-glycerol 3-phosphate (14-methyl-hexadecanoyl, anteiso-C17) → CDP-1,2-dianteisoheptadecanoylglycerol (14-methyl-hexadecanoyl, anteiso-C17) + Diphosphate  (cytosol)
   Genes: RB604_RS08050 or HMPREF1071_RS03385

62. anteisoheptadecanoyl-CDPdiacylglycerolsn-glycerol-3-phosphate 3-phosphatidyltransferase, EC 2.7.8.5
   CDP-1,2-dianteisoheptadecanoylglycerol (14-methyl-hexadecanoyl, anteiso-C17) + Glycerol 3-phosphate → CMP + proton + Phosphatidylglycerophosphate (14-methyl-hexadecanoyl, anteiso-C17)  (cytosol)

63. anteisoheptadecanoyl-Phosphatidylglycerophosphate phosphohydrolase, EC 3.1.3.27
   Water + Phosphatidylglycerophosphate (14-methyl-hexadecanoyl, anteiso-C17) → Phosphatidylglycerol (14-methyl-hexadecanoyl, anteiso-C17) + hydrogenphosphate  (cytosol)

64. anteisoheptadecanoyl-CDPdiacylglycerol-serine O-phosphatidyltransferase, EC 2.7.8.8
   CDP-1,2-dianteisoheptadecanoylglycerol (14-methyl-hexadecanoyl, anteiso-C17) + L-serine → CMP + proton + Phosphatidylserine (14-methyl-hexadecanoyl, anteiso-C17)  (cytosol)
   Genes: pssA or HMPREF1071_RS03645

65. anteisoheptadecanoyl-phosphatidylserine decarboxylase, EC 4.1.1.65
   proton + Phosphatidylserine (14-methyl-hexadecanoyl, anteiso-C17) → Carbon dioxide + Phosphatidylethanolamine (14-methyl-hexadecanoyl, anteiso-C17)  (cytosol)
   Genes: HMPREF1071_RS03640 or RB604_RS07795

66. anteisoheptadecanoyl-glycerol-3-phosphate O-acyltransferase, EC 2.3.1.15
   fa12coa,Anteiso-C17:0 CoA Anteisoheptadecanoyl-CoA + Glycerol 3-phosphate → 1-anteisoheptadecanoyl-sn-glycerol 3-phosphate (14-methyl-hexadecanoyl, anteiso-C17) + Coenzyme A  (cytosol)

67. CDP-diacylglycerol synthetase (n-C12:0), EC 2.7.7.41
   CTP + proton + 1,2-didodecanoyl-sn-glycerol 3-phosphate → CDP-1,2-didodecanoylglycerol + Diphosphate  (cytosol)
   Genes: HMPREF1071_RS03385 or RB604_RS08050

68. Phosphatidylserine syntase (n-C12:0), EC 2.7.8.8
   CDP-1,2-didodecanoylglycerol + L-serine → CMP + proton + phosphatidylserine (didodecanoyl, n-C12:0)  (cytosol)
   Genes: pssA or HMPREF1071_RS03645

69. Phosphatidylserine decarboxylase (n-C12:0), EC 4.1.1.65
   proton + phosphatidylserine (didodecanoyl, n-C12:0) → Carbon dioxide + phosphatidylethanolamine (didodecanoyl, n-C12:0)  (cytosol)
   Genes: HMPREF1071_RS03640 or RB604_RS07795

70. 1-tetradecanoyl-sn-glycerol 3-phosphate O-acyltransferase (n-C14:0), EC 2.3.1.51
   1-tetradecanoyl-sn-glycerol 3-phosphate + Myristoyl-ACP (n-C14:0ACP) → acyl carrier protein + 1,2-ditetradecanoyl-sn-glycerol 3-phosphate  (cytosol)
   Genes: RB604_RS12085 or HMPREF1071_RS11950

71. 1-tetradec-7-enoyl-sn-glycerol 3-phosphate O-acyltransferase (n-C14:1), EC 2.3.1.51
   1-tetradec-7-enoyl-sn-glycerol 3-phosphate + cis-tetradec-7-enoyl-[acyl-carrier protein] (n-C14:1) → acyl carrier protein + 1,2-ditetradec-7-enoyl-sn-glycerol 3-phosphate  (cytosol)
   Genes: RB604_RS12085 or HMPREF1071_RS11950

72. CDP-diacylglycerol synthetase (n-C14:1), EC 2.7.7.41
   CTP + proton + 1,2-ditetradec-7-enoyl-sn-glycerol 3-phosphate → CDP-1,2-ditetradec-7-enoylglycerol + Diphosphate  (cytosol)
   Genes: RB604_RS08050 or HMPREF1071_RS03385

73. Phosphatidylserine syntase (n-C14:1), EC 2.7.8.8
   CDP-1,2-ditetradec-7-enoylglycerol + L-serine → CMP + proton + phosphatidylserine (ditetradec-7-enoyl, n-C14:1)  (cytosol)
   Genes: pssA or HMPREF1071_RS03645

74. Phosphatidylserine decarboxylase (n-C14:1), EC 4.1.1.65
   proton + phosphatidylserine (ditetradec-7-enoyl, n-C14:1) → Carbon dioxide + phosphatidylethanolamine (ditetradec-7-enoyl, n-C14:1)  (cytosol)
   Genes: RB604_RS07795 or HMPREF1071_RS03640

75. 1-hexadecanoyl-sn-glycerol 3-phosphate O-acyltransferase (n-C16:0), EC 2.3.1.51
   1-hexadecanoyl-sn-glycerol 3-phosphate + Palmitoyl-ACP (n-C16:0ACP) → acyl carrier protein + 1,2-dihexadecanoyl-sn-glycerol 3-phosphate  (cytosol)
   Genes: RB604_RS12085 or HMPREF1071_RS11950

76. 1-hexadec-7-enoyl-sn-glycerol 3-phosphate O-acyltransferase (n-C16:1), EC 2.3.1.51
   1-hexadec-9-enoyl-sn-glycerol 3-phosphate + cis-hexadec-9-enoyl-[acyl-carrier protein] (n-C16:1) → acyl carrier protein + 1,2-dihexadec-9-enoyl-sn-glycerol 3-phosphate  (cytosol)
   Genes: RB604_RS12085 or HMPREF1071_RS11950

77. CDP-diacylglycerol synthetase (n-C16:1), EC 2.7.7.41
   CTP + proton + 1,2-dihexadec-9-enoyl-sn-glycerol 3-phosphate → CDP-1,2-dihexadec-9-enoylglycerol + Diphosphate  (cytosol)
   Genes: HMPREF1071_RS03385 or RB604_RS08050

78. Phosphatidylserine syntase (n-C16:1), EC 2.7.8.8
   CDP-1,2-dihexadec-9-enoylglycerol + L-serine → CMP + proton + phosphatidylserine (dihexadec-9-enoyl, n-C16:1)  (cytosol)
   Genes: HMPREF1071_RS03645 or pssA

79. Phosphatidylserine decarboxylase (n-C16:1), EC 4.1.1.65
   proton + phosphatidylserine (dihexadec-9-enoyl, n-C16:1) → Carbon dioxide + phosphatidylethanolamine (dihexadec-9enoyl, n-C16:1)  (cytosol)
   Genes: RB604_RS07795 or HMPREF1071_RS03640

80. 1-octadecanoyl-sn-glycerol 3-phosphate O-acyltransferase (n-C18:0), EC 2.3.1.51
   1-octadecanoyl-sn-glycerol 3-phosphate + Octadecanoyl-ACP (n-C18:0ACP) → acyl carrier protein + 1,2-dioctadecanoyl-sn-glycerol 3-phosphate  (cytosol)
   Genes: HMPREF1071_RS11950 or RB604_RS12085

81. 1-octadec-7-enoyl-sn-glycerol 3-phosphate O-acyltransferase (n-C18:1), EC 2.3.1.51
   1-octadec-11-enoyl-sn-glycerol 3-phosphate + cis-octadec-11-enoyl-[acyl-carrier protein] (n-C18:1) → acyl carrier protein + 1,2-dioctadec-11-enoyl-sn-glycerol 3-phosphate  (cytosol)
   Genes: HMPREF1071_RS11950 or RB604_RS12085

82. CDP-diacylglycerol synthetase (n-C18:1), EC 2.7.7.41
   CTP + proton + 1,2-dioctadec-11-enoyl-sn-glycerol 3-phosphate → CDP-1,2-dioctadec-11-enoylglycerol + Diphosphate  (cytosol)
   Genes: RB604_RS08050 or HMPREF1071_RS03385

83. Phosphatidylserine syntase (n-C18:1), EC 2.7.8.8
   CDP-1,2-dioctadec-11-enoylglycerol + L-serine → CMP + proton + phosphatidylserine (dioctadec-11-enoyl, n-C18:1)  (cytosol)
   Genes: pssA or HMPREF1071_RS03645

84. Phosphatidylserine decarboxylase (n-C18:1), EC 4.1.1.65
   proton + phosphatidylserine (dioctadec-11-enoyl, n-C18:1) → Carbon dioxide + phosphatidylethanolamine (dioctadec-11-enoyl, n-C18:1)  (cytosol)
   Genes: HMPREF1071_RS03640 or RB604_RS07795

85. 6-carboxyhexanoate-CoA ligase, EC 6.2.1.14
   ATP + Coenzyme A + Pimelate → AMP + Pimeloyl-CoA + Diphosphate  (cytosol)

86. diacylglycerol kinase (n-C12:0), EC 2.7.1.107
   1,2-Diacyl-sn-glycerol (didodecanoyl, n-C12:0) + ATP → ADP + proton + 1,2-didodecanoyl-sn-glycerol 3-phosphate  (cytosol)
   Genes: RB604_RS13680 or RB604_RS20725 or HMPREF1071_RS13500

87. diacylglycerol kinase (n-C14:0), EC 2.7.1.107
   1,2-Diacyl-sn-glycerol (ditetradecanoyl, n-C14:0) + ATP → ADP + proton + 1,2-ditetradecanoyl-sn-glycerol 3-phosphate  (cytosol)
   Genes: HMPREF1071_RS13500 or RB604_RS13680 or RB604_RS20725

88. diacylglycerol kinase (n-C14:1), EC 2.7.1.107
   1,2-Diacyl-sn-glycerol (ditetradec-7-enoyl, n-C14:1) + ATP → ADP + proton + 1,2-ditetradec-7-enoyl-sn-glycerol 3-phosphate  (cytosol)
   Genes: RB604_RS20725 or RB604_RS13680 or HMPREF1071_RS13500

89. diacylglycerol kinase (n-C16:0), EC 2.7.1.107
   1,2-Diacyl-sn-glycerol (dihexadecanoyl, n-C16:0) + ATP → ADP + proton + 1,2-dihexadecanoyl-sn-glycerol 3-phosphate  (cytosol)
   Genes: RB604_RS13680 or RB604_RS20725 or HMPREF1071_RS13500

90. diacylglycerol kinase (n-C16:1), EC 2.7.1.107
   1,2-Diacyl-sn-glycerol (dihexadec-9-enoyl, n-C16:1) + ATP → ADP + proton + 1,2-dihexadec-9-enoyl-sn-glycerol 3-phosphate  (cytosol)
   Genes: HMPREF1071_RS13500 or RB604_RS13680 or RB604_RS20725

91. diacylglycerol kinase (n-C18:0), EC 2.7.1.107
   1,2-Diacyl-sn-glycerol (dioctadecanoyl, n-C18:0) + ATP → ADP + proton + 1,2-dioctadecanoyl-sn-glycerol 3-phosphate  (cytosol)
   Genes: RB604_RS13680 or RB604_RS20725 or HMPREF1071_RS13500

92. diacylglycerol kinase (n-C18:1), EC 2.7.1.107
   1,2-Diacyl-sn-glycerol (dioctadec-11-enoyl, n-C18:1) + ATP → ADP + proton + 1,2-dioctadec-11-enoyl-sn-glycerol 3-phosphate  (cytosol)
   Genes: HMPREF1071_RS13500 or RB604_RS20725 or RB604_RS13680

93. Ethanolamine-Phosphate Cytidylyltransferase, EC 2.7.7.14
   (2-Aminoethyl)phosphonate + CTP + proton → CMP-2-aminoethylphosphonate + Diphosphate  (cytosol)
   Genes: HMPREF1071_RS21500

94. Glycerol 1,2-cyclic phosphate 2-glycerophosphohydrolase
   Glycerol 1,2-cyclic phosphate + Water ⇌ DL-Glyceryl 1-phosphate  (cytosol)
   Genes: RB604_RS12925

95. 2-Acyl-sn-glycero-3-phosphocholine acylhydrolase
   2-Acyl-Sn-Glycero-3-Phosphocholine + Water → R total + sn-Glycero-3-phosphocholine + proton  (cytosol)
   Genes: WP_044093980.1 or WP_007480479.1

96. 2-Lysophosphatidylcholine acylhydrolase
   2 Water + Phosphatidylcholine ⇌ R total 2 position + R total + sn-Glycero-3-phosphocholine + 2 proton  (cytosol)
   Genes: WP_044093980.1 or WP_007480479.1

97. L-2-Lysophosphatidylethanolamine aldehydohydrolase
   2-Acyl-sn-glycero-3-phosphoethanolamine + Water ⇌ R total + sn-Glycero-3-phosphoethanolamine  (cytosol)
   Genes: WP_044093980.1 or WP_007480479.1

98. Glycerophosphodiester phosphodiesterase (Glycerophosphoethanolamine), EC 3.1.4.46
   sn-Glycero-3-phosphoethanolamine + Water → Ethanolamine + Glycerol 3-phosphate + proton  (cytosol)
   Genes: (WP_005928011.1 or HMPREF1071_RS12755 or HMPREF1071_RS08145 or HMPREF1071_RS18365 or HMPREF1071_RS08155) or RB604_RS12925

99. Glycerol-3-Phosphate Dehydrogenase (NAD), EC 1.1.1.94
   Glycerol 3-phosphate + Nicotinamide adenine dinucleotide ⇌ Dihydroxyacetone phosphate + proton + Nicotinamide adenine dinucleotide - reduced  (cytosol)
   Genes: HMPREF1071_RS20795 or HMPREF1071_RS20795

100. Alkaline Phosphatase, EC 3.1.3.1
   Dihydroxyacetone phosphate + Water → glycerone + hydrogenphosphate  (cytosol)
   Genes: HMPREF1071_RS05750 or WP_005924975.1 or HMPREF1071_RS01780 or RB604_RS06410

101. dihydroxyacetone kinase, EC 2.7.1.29
   ATP + glycerone → ADP + Dihydroxyacetone phosphate + proton  (cytosol)
   Genes: HMPREF1071_RS06360 or HMPREF1071_RS06355

102. Acyl-CoA:glycerone-phosphate O-acyltransferase
   Acyl coenzyme A + Dihydroxyacetone phosphate ⇌ 1-acylglycerone 3-phosphate(2-) + Coenzyme A + proton  (cytosol)
   Genes: metA or HMPREF1071_RS04200

103. glycerol-3-phosphate dehydrogenase (NADP), EC 1.1.1.94
   Glycerol 3-phosphate + Nicotinamide adenine dinucleotide phosphate → Dihydroxyacetone phosphate + proton + Nicotinamide adenine dinucleotide phosphate - reduced  (cytosol)
   Genes: HMPREF1071_RS20795 or HMPREF1071_RS20795

104. glycerol-3-phosphate dehydrogenase (ubiquinone-8), EC 1.1.99.5
   Glycerol 3-phosphate + Ubiquinone-8 → Dihydroxyacetone phosphate + Ubiquinol-8  (cytosol)
   Genes: RB604_RS21305

105. glycerol 3 phosphate dehydrogenase FAD irreversible
   Flavin adenine dinucleotide oxidized + Glycerol 3-phosphate → Dihydroxyacetone phosphate + Flavin adenine dinucleotide reduced  (cytosol)
   Genes: RB604_RS21305

106. Glycerophosphodiester glycerophosphohydrolase
   Glycerophosphodiester + Water ⇌ Glycerol 3-phosphate + proton + alcohol  (cytosol)
   Genes: RB604_RS12925

107. Glycerophosphodiester Phosphodiesterase (Glycerophosphocholine), EC 3.1.4.2, 3.1.4.46
   sn-Glycero-3-phosphocholine + Water → Choline + Glycerol 3-phosphate + proton  (cytosol)
   Genes: (WP_005928011.1 or HMPREF1071_RS08145 or HMPREF1071_RS12755 or HMPREF1071_RS18365 or HMPREF1071_RS08155) or RB604_RS12925

108. Choline dehydrogenase (NADP)
   Choline + Nicotinamide adenine dinucleotide phosphate ⇌ betaine aldehyde + proton + Nicotinamide adenine dinucleotide phosphate - reduced  (cytosol)
   Genes: HMPREF1071_RS21050 or RB604_RS12865

109. Glycerophosphodiester phosphodiesterase (Glycerophosphoglycerol), EC 3.1.4.46
   Glycerophosphoglycerol + Water → Glycerol 3-phosphate + Glycerol + proton  (cytosol)
   Genes: HMPREF1071_RS08155 or HMPREF1071_RS08145 or HMPREF1071_RS12755 or HMPREF1071_RS18365 or WP_005928011.1

110. Phosphatidylcholine:Sterol O-Acyltransferase, EC 2.3.1.43
   cholesterol + Phosphatidylcholine → lysophosphatidylcholine + cholesterol ester  (cytosol)
   Genes: RB604_RS17995 or HMPREF1071_RS15175 or HMPREF1071_RS18430

111. Lysophospholipase
   Water + lysophosphatidylcholine → R total + sn-Glycero-3-phosphocholine + proton  (cytosol)
   Genes: WP_007480479.1 or WP_044093980.1

112. Lysolecithin 2,3-acylmutase
   2-Acyl-Sn-Glycero-3-Phosphocholine ⇌ lysophosphatidylcholine  (cytosol)
   Genes: glmM or HMPREF1071_RS08050 or HMPREF1071_RS20445

113. anteisoheptadecanoyl-Diacylglycerol kinase, EC 2.7.1.107
   1,2-Dianteisoheptadecanoyl-sn-glycerol + ATP → ADP + proton + 1,2-dianteisoheptadecanoyl-sn-glycerol 3-phosphate (14-methyl-hexadecanoyl, anteiso-C17)  (cytosol)
   Genes: HMPREF1071_RS13500 or RB604_RS20725 or RB604_RS13680

114. anteisopentadecanoyl-Diacylglycerol kinase, EC 2.7.1.107
   1,2-Dianteisopentadecanoyl-sn-glycerol + ATP → ADP + proton + 1,2-dianteisopentadecanoyl-sn-glycerol 3-phosphate (12-methyl-tetradecanoyl, anteiso-C15)  (cytosol)
   Genes: HMPREF1071_RS13500 or RB604_RS20725 or RB604_RS13680

115. isoheptadecanoyl-Diacylglycerol kinase, EC 2.7.1.107
   1,2-Diisoheptadecanoyl-sn-glycerol + ATP → ADP + proton + 1,2-diisoheptadecanoyl-sn-glycerol 3-phosphate (15-methyl-hexadecanoyl, iso-C17)  (cytosol)
   Genes: RB604_RS20725 or RB604_RS13680 or HMPREF1071_RS13500

116. isohexadecanoyl-Diacylglycerol kinase, EC 2.7.1.107
   1,2-Diisohexadecanoyl-sn-glycerol + ATP → ADP + proton + 1,2-diisohexadecanoyl-sn-glycerol 3-phosphate (14-methyl-pentadecanoyl, iso-C16)  (cytosol)
   Genes: RB604_RS20725 or RB604_RS13680 or HMPREF1071_RS13500

117. isopentadecanoyl-Diacylglycerol kinase, EC 2.7.1.107
   1,2-Diisopentadecanoyl-sn-glycerol + ATP → ADP + proton + 1,2-diisopentadecanoyl-sn-glycerol 3-phosphate (13-methyl-tetradecanoyl, iso-C15)  (cytosol)
   Genes: HMPREF1071_RS13500 or RB604_RS20725 or RB604_RS13680

118. isotetradecanoyl-Diacylglycerol kinase, EC 2.7.1.107
   1,2-Diisotetradecanoyl-sn-glycerol + ATP → ADP + proton + 1,2-diisotetradecanoyl-sn-glycerol 3-phosphate (12-methyl-tridecanoyl, iso-C14)  (cytosol)
   Genes: RB604_RS13680 or RB604_RS20725 or HMPREF1071_RS13500

119. CTP:N-methylethanolamine-phosphate cytidylyltransferase
   N-methylethanolaminium phosphate(1-) + CTP + proton ⇌ CDP-N-methylethanolamine + Diphosphate  (cytosol)
   Genes: RB604_RS00330 or HMPREF1071_RS20305

120. Phosphoethanolamine Cytidyltransferase, EC 2.7.7.14
   CTP + O-phosphonatoethanaminium(1-) + proton → CDP-ethanolamine(1-) + Diphosphate  (cytosol)
   Genes: HMPREF1071_RS21500

121. Alkyl Acylglycerol Phosphoethanolamine Transferase
   1-alkyl 2-acylglycerol + CDP-ethanolamine(1-) + proton → 1-alkyl 2-acylglycerol 3-phosphoethanolamine + CMP + Water  (cytosol)
   Genes: WP_005927204.1 or HMPREF1071_RS06625

Genes: HMPREF1071_RS14725, fabD, RB604_RS12085, HMPREF1071_RS11950, WP_005927204.1, HMPREF1071_RS06625, HMPREF1071_RS05750, WP_005924975.1, HMPREF1071_RS01780, RB604_RS06410, HMPREF1071_RS21050, RB604_RS12865, HMPREF1071_RS21385, HMPREF1071_RS03505, RB604_RS13680, RB604_RS20725, HMPREF1071_RS13500, HMPREF1071_RS03385, RB604_RS08050, HMPREF1071_RS06360, HMPREF1071_RS06355, HMPREF1071_RS21500, HMPREF1071_RS20795, RB604_RS21305, RB604_RS12925, WP_044093980.1, WP_007480479.1, WP_005928011.1, HMPREF1071_RS08145, HMPREF1071_RS12755, HMPREF1071_RS18365, HMPREF1071_RS08155, metA, HMPREF1071_RS04200, RB604_RS17995, HMPREF1071_RS15175, HMPREF1071_RS18430, glmM, HMPREF1071_RS08050, HMPREF1071_RS20445, RB604_RS00330, HMPREF1071_RS20305, HMPREF1071_RS03640, RB604_RS07795, pssA, HMPREF1071_RS03645